Organism: Chlamydomonas reinhardtii
Source: MapMan bin assignment (PLAZA 5.0)

Citrate synthase (1):
CHLRE_03g149100v5

Isocitrate lyase (1):
CHLRE_06g282800v5

Malate synthase (1):
- CHLRE_03g144807v5 (uncharacterized protein)

MapMan bin: Lipid metabolism > lipid degradation > fatty acid degradation > glyoxylate cycle
Identifier: 5.7.3.6
Parent bin: Lipid metabolism > lipid degradation > fatty acid degradation
Child terms with annotated genes: Lipid metabolism > lipid degradation > fatty acid degradation > glyoxylate cycle > citrate synthase (1); Lipid metabolism > lipid degradation > fatty acid degradation > glyoxylate cycle > isocitrate lyase (1); Lipid metabolism > lipid degradation > fatty acid degradation > glyoxylate cycle > malate synthase (1)
